Organism: Actinidia chinensis
Source: MapMan bin assignment (PLAZA 5.0)

Regulator (1):
Actinidia08564

MapMan bin: External stimuli response > light > red/far red light > phytochrome-mediated agravitropism
Identifier: 26.1.1.8
Parent bin: External stimuli response > light > red/far red light
Child terms with annotated genes: External stimuli response > light > red/far red light > phytochrome-mediated agravitropism > regulator (GIL1) (1)
